# St6gal1
Organism: Rattus norvegicus (translated from human by orthology)
Evidence: text mining, prediction, high-throughput screens or automatic expansion of pathway diagrams; not curated as such by hand
Identifier: P13721
Protein name: Beta-galactoside alpha-2,6-sialyltransferase 1

Text-mined or predicted regulation:
Cebpb (CCAAT/enhancer-binding protein beta) induces transcription of St6gal1 [TFactS, DoRothEA confidence D; PMID 1737800]
Dbp (D site-binding protein) induces transcription of St6gal1 [TFactS, DoRothEA confidence D; PMID 1737800]
Transcription factors without a cited paper, each regulates transcription of St6gal1: A0A0G2JSI8, A0A0G2JXN7, A0A0G2K331, A0A0G2K7Q3, A0A8I5ZJF5, A0A8I5ZY95, A0A8I6ADX8, A0A8I6AE94, A0A8I6AKC1, A6HC66, A6HIJ2, A6HJ62, A6HTZ6, A6ILF7, A6K0R2, A6K4S7, A6K7B1, A6KCI3, A6KIC0, Arid3a, Atf2, Atf3, Atf7, Bach2, Bcl11a, Bcl6, Bhlhe40, Cebpd, Creb1, Crem, Cux1, E2f5, Eomes, Erg, Esrra, Etv4, Etv6, F7EYG9, Foxk2, Foxo1, Foxp1, Gata1, Gtf2b, Hbp1, Hmbox1, Hnf4g, Jun, Jund, Klf1, Maf, Mafg, Max, Mbd1, Meis1, Myc, Mynn, Myod1, Nfatc1, Nfe2, Nfe2l2, Nfic, Nr2f2, Nr4a1, Pax5, Pax8, Pgr, Q6MG87, Rbpj, Rela, Runx1, Rxra, Smad1, Smad4, Smad5, Sox10, Sox6, Stat5b, Tcf12, Tcf3, Tcf7, Tead4, Terf1, Terf2, Tgif2, Yy1, Zc3h8, Zeb1, Zeb2, Zfp644, Zfp658, Zhx2, Zkscan1, Znf24, Znf750 [ReMap, DoRothEA confidence D]; A0A8I5ZMQ8, Egr1, Esr1, Fos, Foxa1, Prdm14, Tp53 [PAZAR, DoRothEA confidence D]; Batf, Fli1, Ikzf1, Irf2, Lyl1, Runx3 [ARACNe-GTEx, ReMap, DoRothEA confidence C]; E2f2 [RegNetwork, TRED, DoRothEA confidence D]; E2f4 [JASPAR, PAZAR, DoRothEA confidence C]; E2f6, Tbp [JASPAR, ReMap, DoRothEA confidence C]; Ebf1 [ENCODE-proximal, ReMap, DoRothEA confidence D]; Ep300 [ENCODE-distal]; Ets1 [ARACNe-GTEx, PAZAR, DoRothEA confidence D]; Gata2 [ENCODE-proximal, PAZAR, ReMap, DoRothEA confidence B]; Gata3, Hnf4a, Mitf, Spi1 [PAZAR, ReMap, DoRothEA confidence B]; Mef2a, Mef2c [HOCOMOCO, JASPAR, ReMap, DoRothEA confidence C]; Nr3c1 [HOCOMOCO, ReMap, DoRothEA confidence C]; Tal1 [ARACNe-GTEx, ENCODE-proximal, ReMap, DoRothEA confidence C]; Tfap2c [HOCOMOCO, JASPAR, PAZAR, ReMap, DoRothEA confidence B]